Amino sugar and nucleotide sugar metabolism - Legionella waltersii
KEGG pathway lwa00520
Organism: Legionella waltersii (Prokaryotes > Bacteria > other Gammaproteobacteria > Legionella)
Genes are placed on KEGG's reference pathway by orthology. The organism may not use every step.
Class: Metabolism > Glycan biosynthesis and metabolism

## UDP-MurNAc biosynthesis, Fru-6P => UDP-MurNAc (module M00995, complete in this genome)
1. D-Fructose 6-phosphate => D-Glucosamine 6-phosphate. L-Glutamine + D-Fructose 6-phosphate <=> L-Glutamate + D-Glucosamine 6-phosphate (R00768, EC 2.6.1.16). Catalysed by glutamine---fructose-6-phosphate transaminase (isomerizing): glmS (SAMEA4504053_3365).
2. D-Glucosamine 6-phosphate <=> alpha-D-Glucosamine 1-phosphate. alpha-D-Glucosamine 1-phosphate <=> D-Glucosamine 6-phosphate (R02060, EC 5.4.2.10). Catalysed by phosphoglucosamine mutase: glmM (SAMEA4504053_3294).
3. alpha-D-Glucosamine 1-phosphate => N-Acetyl-alpha-D-glucosamine 1-phosphate. Acetyl-CoA + alpha-D-Glucosamine 1-phosphate <=> CoA + N-Acetyl-alpha-D-glucosamine 1-phosphate (R05332, EC 2.3.1.157). Catalysed by bifunctional UDP-N-acetylglucosamine pyrophosphorylase / glucosamine-1-phosphate N-acetyltransferase: glmU (SAMEA4504053_3405).
4. N-Acetyl-alpha-D-glucosamine 1-phosphate => UDP-N-acetyl-alpha-D-glucosamine. UTP + N-Acetyl-alpha-D-glucosamine 1-phosphate <=> Diphosphate + UDP-N-acetyl-alpha-D-glucosamine (R00416, EC 2.7.7.23). Catalysed by bifunctional UDP-N-acetylglucosamine pyrophosphorylase / glucosamine-1-phosphate N-acetyltransferase: glmU.
5. UDP-N-acetyl-alpha-D-glucosamine => UDP-N-acetyl-3-(1-carboxyvinyl)-D-glucosamine. Phosphoenolpyruvate + UDP-N-acetyl-alpha-D-glucosamine <=> UDP-N-acetyl-3-(1-carboxyvinyl)-D-glucosamine + Orthophosphate (R00660, EC 2.5.1.7). Catalysed by UDP-N-acetylglucosamine 1-carboxyvinyltransferase: murA (SAMEA4504053_1177).
6. UDP-N-acetyl-3-(1-carboxyvinyl)-D-glucosamine => UDP-N-acetylmuramate. UDP-N-acetylmuramate + NAD+ <=> UDP-N-acetyl-3-(1-carboxyvinyl)-D-glucosamine + NADH + H+ (R03191, EC 1.3.1.98). Catalysed by UDP-N-acetylmuramate dehydrogenase: murB (SAMEA4504053_3100). Alternatively: UDP-N-acetylmuramate + NADP+ <=> UDP-N-acetyl-3-(1-carboxyvinyl)-D-glucosamine + NADPH + H+ (R03192, EC 1.3.1.98). Catalysed by UDP-N-acetylmuramate dehydrogenase: murB.

## GDP-Man biosynthesis, Fru-6P => GDP-Man (module M01000, complete in this genome)
1. D-Fructose 6-phosphate <=> D-Mannose 6-phosphate. D-Mannose 6-phosphate <=> D-Fructose 6-phosphate (R00772, EC 5.3.1.8). Catalysed by mannose-1-phosphate guanylyltransferase / mannose-6-phosphate isomerase: algA (SAMEA4504053_3417).
2. D-Mannose 6-phosphate <=> D-Mannose 1-phosphate (R01818, EC 5.4.2.8). Catalysed by phosphomannomutase / phosphoglucomutase: manB (SAMEA4504053_0947).
3. D-Mannose 1-phosphate <=> GDP-mannose. GTP + D-Mannose 1-phosphate <=> Diphosphate + GDP-mannose (R00885, EC 2.7.7.13). Catalysed by mannose-1-phosphate guanylyltransferase / mannose-6-phosphate isomerase: algA.

## UDP-MurNAc biosynthesis, anhMurNAc => UDP-MurNAc (module M00996, partly present)
1. 1,6-Anhydro-N-acetyl-beta-muramate => N-Acetylmuramic acid 6-phosphate. ATP + 1,6-Anhydro-N-acetyl-beta-muramate + H2O <=> ADP + N-Acetylmuramic acid 6-phosphate (R12755, EC 2.7.1.170). Catalysed by anhydro-N-acetylmuramic acid kinase: anmK (SAMEA4504053_1577).
2. N-Acetylmuramic acid 6-phosphate => N-Acetylmuramate. Reaction R11785. No gene is listed for this step.
3. N-Acetylmuramate => N-Acetylmuramic acid alpha-1-phosphate. N-Acetylmuramate + ATP <=> N-Acetylmuramic acid alpha-1-phosphate + ADP (R11024, EC 2.7.1.221). Catalysed by N-acetylmuramate 1-kinase: SAMEA4504053_0621.
4. N-Acetylmuramic acid alpha-1-phosphate => UDP-N-acetylmuramate. N-Acetylmuramic acid alpha-1-phosphate + UTP <=> UDP-N-acetylmuramate + Diphosphate (R11025, EC 2.7.7.99). Catalysed by N-acetyl-alpha-D-muramate 1-phosphate uridylyltransferase: rmlA1 (SAMEA4504053_0620).

## UDP-Glc biosynthesis, Glc => UDP-Glc (module M00549, partly present)
1. alpha-D-Glucose => alpha-D-Glucose 6-phosphate. ATP + alpha-D-Glucose <=> ADP + alpha-D-Glucose 6-phosphate (R01786, EC 2.7.1.2). Catalysed by glucokinase: glk (SAMEA4504053_0736).
2. alpha-D-Glucose 6-phosphate <=> D-Glucose 1-phosphate. D-Glucose 1-phosphate <=> alpha-D-Glucose 6-phosphate (R00959, EC 5.4.2.2). Catalysed by phosphomannomutase / phosphoglucomutase: manB.
3. D-Glucose 1-phosphate <=> UDP-glucose. Reaction R00289. No gene is listed for this step.

## Further reactions
  UDP-glucose <=> UDP-alpha-D-galactose (R00291, EC 5.1.3.2). Catalysed by UDP-glucose 4-epimerase: galE_2 (SAMEA4504053_3309).
  Chitin => N-Acetyl-D-glucosamine. Chitin + H2O <=> N-Acetyl-D-glucosamine + Chitin (R01206, EC 3.2.1.14). Catalysed by chitinase: chiA (SAMEA4504053_2475).
  N-Acetyl-D-glucosamine => N-Acetyl-alpha-D-glucosamine 1-phosphate. N-Acetyl-D-glucosamine + ATP <=> N-Acetyl-alpha-D-glucosamine 1-phosphate + ADP (R08968, EC 2.7.1.162, 2.7.1.-). Catalysed by N-acetylmuramate 1-kinase: SAMEA4504053_0621.
  Chitin => Chitobiose. Chitin + H2O <=> Chitobiose + Chitin (R02334, EC 3.2.1.14). Catalysed by chitinase: chiA.
  Chitobiose => N-Acetyl-D-glucosamine. Chitobiose + H2O <=> 2 N-Acetyl-D-glucosamine (R00022, EC 3.2.1.52). Catalysed by beta-N-acetylhexosaminidase: bglX (SAMEA4504053_1212), ybbD (SAMEA4504053_1415).
  alpha-D-Glucose 6-phosphate <=> beta-D-Fructose 6-phosphate (R02740, EC 5.3.1.9). Catalysed by glucose-6-phosphate isomerase: pgi (SAMEA4504053_1092).
  alpha-D-Glucose 6-phosphate <=> D-Fructose 6-phosphate (R13199, EC 5.3.1.9). Catalysed by glucose-6-phosphate isomerase: pgi.
  D-Glucose 1-phosphate => dTDP-glucose. dTTP + D-Glucose 1-phosphate <=> Diphosphate + dTDP-glucose (R02328, EC 2.7.7.24). Catalysed by glucose-1-phosphate thymidylyltransferase: rmlA2 (SAMEA4504053_1094).

## Modules complete in this genome
  UDP-GlcNAc biosynthesis, prokaryotes, Fru-6P => UDP-GlcNAc (M00909)
  UDP-MurNAc biosynthesis, Fru-6P => UDP-MurNAc (M00995)
  GDP-Man biosynthesis, Fru-6P => GDP-Man (M01000)
